Other glycan degradation - Loa loa (eye worm)
KEGG pathway loa00511
Organism: Loa loa (eye worm) (Eukaryotes > Animals > other Ecdysozoa > Nematodes)
Genes are placed on KEGG's reference pathway by orthology. The organism may not use every step.
Class: Metabolism > Glycan biosynthesis and metabolism

Genes:
  LOAG_11223: hypothetical protein [K12309; EC 3.2.1.23]
  LOAG_09152: glycosyl hydrolase family 20 [K12373; EC 3.2.1.52]
  LOAG_02480: hypothetical protein [K14459; EC 3.2.1.52]
  LOAG_07445: hypothetical protein [K14459; EC 3.2.1.52]
  LOAG_07825: glycosyl hydrolase family 38 protein [K01191; EC 3.2.1.24]
  LOAG_00100: hypothetical protein [K12311; EC 3.2.1.24]
  LOAG_00101: hypothetical protein [K12311; EC 3.2.1.24]
  LOAG_00317: manba-prov protein [K01192; EC 3.2.1.25]
  LOAG_18713: cytosolic endo-beta-N-acetylglucosaminidase [K01227; EC 3.2.1.96]
  LOAG_04875: alpha-L-fucosidase [K01206; EC 3.2.1.51]
  LOAG_05927: hypothetical protein [K01444; EC 3.5.1.26]
  LOAG_01915: O-glycosyl hydrolase family 30 protein [K01201; EC 3.2.1.45]
